One subsystem of AGORA2 Bacteroides thetaiotaomicron ERR2230081, a genome-scale metabolic model of Bacteroides thetaiotaomicron ERR2230081, version 2.01: 5 reactions and 7 genes.

1. phenylacetate-CoA ligase (hydroxyphenylacetate), EC 6.2.1.-
   4-hydroxyphenylacetate + ATP + CoA <-> AMP + 4-Hydroxyphenylacetyl-CoA + Diphosphate  (cytosol)

2. indolepyruvate ferredoxin oxidoreductase (hydroxyphenylpyvurate), EC 1.2.7.8
   3-(4-hydroxyphenyl)pyruvate + CoA + Oxidized ferredoxin + H+ <-> CO2 + Reduced ferredoxin + 4-Hydroxyphenylacetyl-CoA  (cytosol)

3. prephenate dehydrogenase, EC 1.3.1.12
   NAD+ + Prephenate -> 3-(4-hydroxyphenyl)pyruvate + CO2 + NADH  (cytosol)
   Genes: ERR2230081.contigs.RAST.CDS.3535
   MetaNetX MNXR4402

4. Tyrosine Transaminase, EC 2.6.1.1, 2.6.1.5, 2.6.1.57, 2.6.1.9
   2-Oxoglutarate + L-tyrosine <-> 3-(4-hydroxyphenyl)pyruvate + L-glutamate  (cytosol)
   Genes: (ERR2230081.contigs.RAST.CDS.2261 or ERR2230081.contigs.RAST.CDS.4148 or ERR2230081.contigs.RAST.CDS.2075 or ERR2230081.contigs.RAST.CDS.3537 or ERR2230081.contigs.RAST.CDS.3066) or ERR2230081.contigs.RAST.CDS.3537 or (ERR2230081.contigs.RAST.CDS.5335 and unknown gene)
   KEGG R00734; MetaNetX MNXR105000

5. PrephenateNADP+ oxidoreductase(decarboxylating), EC 1.3.1.13
   NADP+ + Prephenate -> 3-(4-hydroxyphenyl)pyruvate + CO2 + NADPH  (cytosol)
   Genes: ERR2230081.contigs.RAST.CDS.3535
   MetaNetX MNXR4403

Subsystem: Tyrosine metabolism